A KEGG organism pathway
Organism: Aurantiacibacter atlanticus (Prokaryotes > Bacteria > Alphaproteobacteria > Aurantiacibacter)
The steps and any description are KEGG's general ones. This genome's genes are matched to them by orthology.

Reactions:
- Propenoyl-CoA <=> 3-Hydroxypropionyl-CoA. 3-Hydroxypropionyl-CoA <=> Propenoyl-CoA + H2O (R03045, EC 4.2.1.17). Catalysed by enoyl-CoA hydratase: CP97_13905.
- 3-Oxopropanoate => Acetyl-CoA. 3-Oxopropanoate + CoA + NAD+ <=> Acetyl-CoA + CO2 + NADH + H+ (R00705, EC 1.2.1.18, 1.2.1.27). Catalysed by malonate-semialdehyde dehydrogenase (acetylating) / methylmalonate-semialdehyde dehydrogenase: CP97_06010.
- 3-Oxopropanoate => Acetyl-CoA. 3-Oxopropanoate + CoA + NADP+ <=> Acetyl-CoA + CO2 + NADPH + H+ (R00706, EC 1.2.1.18). Catalysed by malonate-semialdehyde dehydrogenase (acetylating) / methylmalonate-semialdehyde dehydrogenase: CP97_06010.
- beta-Alanine => Pantothenate. ATP + (R)-Pantoate + beta-Alanine <=> AMP + Diphosphate + Pantothenate (R02473, EC 6.3.2.1). Catalysed by pantoate--beta-alanine ligase: CP97_02655.

Name of this pathway: beta-Alanine metabolism - Aurantiacibacter atlanticus
KEGG pathway ery00410
Class: Metabolism > Metabolism of other amino acids
